Fluorobenzoate degradation - Acetobacter senegalensis
KEGG pathway asz00364
Organism: Acetobacter senegalensis (Prokaryotes > Bacteria > Alphaproteobacteria > Acetobacter)
Projected from a reference pathway through KEGG orthologs, so not all of it need apply to this organism.
Class: Metabolism > Xenobiotics biodegradation and metabolism

Reactions:
  5-Fluoromuconolactone => 2-Maleylacetate. 5-Fluoromuconolactone + H2O <=> 2-Maleylacetate + Hydrofluoric acid (R08120, EC 3.1.1.45). Catalysed by carboxymethylenebutenolidase: clcD (ASN_459).
  4-Fluoromuconolactone => 2-Maleylacetate. 4-Fluoromuconolactone + H2O <=> 2-Maleylacetate + Hydrofluoric acid (R08121, EC 3.1.1.45). Catalysed by carboxymethylenebutenolidase: clcD.
